Pathway: Glycerolipid metabolism - Malassezia sympodialis
KEGG pathway msym00561
Organism: Malassezia sympodialis (Eukaryotes > Fungi > Basidiomycetes > Malasseziomycetes)
Genes are placed on KEGG's reference pathway by orthology. The organism may not use every step.
Class: Metabolism > Lipid metabolism

## Acylglycerol degradation (module M00098, complete in this genome)
(1) Triacylglycerol => 1,2-Diacyl-sn-glycerol. Triacylglycerol + H2O <=> 1,2-Diacyl-sn-glycerol + Fatty acid (R02250, EC 3.1.1.3). Catalysed by triacylglycerol lipase: MSY001_3492; lipase ATG15: MSY001_3381.
(2) 1,2-Diacyl-sn-glycerol => 1-Acylglycerol. 1,2-Diacyl-sn-glycerol + H2O <=> 1-Acylglycerol + Fatty acid (R02687, EC 3.1.1.3). Catalysed by triacylglycerol lipase: MSY001_3492; lipase ATG15: MSY001_3381.
(3) 1-Acylglycerol => Glycerol. 1-Acylglycerol + H2O <=> Glycerol + Fatty acid (R01351, EC 3.1.1.23). Catalysed by acylglycerol lipase: MSY001_1546, MSY001_2983.

## Triacylglycerol biosynthesis (module M00089, partly present)
(1) sn-Glycerol 3-phosphate => 1-Acyl-sn-glycerol 3-phosphate. sn-Glycerol 3-phosphate + Acyl-CoA <=> 1-Acyl-sn-glycerol 3-phosphate + CoA (R00851, EC 2.3.1.15). Catalysed by glycerol-3-phosphate O-acyltransferase / dihydroxyacetone phosphate acyltransferase: MSY001_1720.
(2) 1-Acyl-sn-glycerol 3-phosphate => Phosphatidate. Phosphatidate + CoA <=> 1-Acyl-sn-glycerol 3-phosphate + Acyl-CoA (R02241, EC 2.3.1.51). Catalysed by lysophosphatidate acyltransferase: MSY001_1266; lysophospholipid acyltransferase: MSY001_2344.
(3) Phosphatidate => 1,2-Diacyl-sn-glycerol. Phosphatidate + H2O <=> 1,2-Diacyl-sn-glycerol + Orthophosphate (R02239, EC 3.1.3.4). Catalysed by phosphatidate phosphatase LPIN: MSY001_2250.
(4) 1,2-Diacyl-sn-glycerol => Triacylglycerol. Reaction R02251. No gene is listed for this step.

## Further reactions
1-Acylglycerol => 1,2-Diacyl-sn-glycerol. Acyl-CoA + 1-Acylglycerol <=> CoA + 1,2-Diacyl-sn-glycerol (R03755, EC 2.3.1.22). Catalysed by 2-acylglycerol O-acyltransferase 2: MSY001_0243.
1,2-Diacyl-sn-glycerol => Triacylglycerol. Phospholipid + 1,2-Diacyl-sn-glycerol <=> Lysophospholipid + Triacylglycerol (R05333, EC 2.3.1.158). Catalysed by phospholipid:diacylglycerol acyltransferase: MSY001_2834.
1-Acylglycerol => 1,2-Diacyl-sn-glycerol. 2,3-Dehydroacyl-CoA + 1-Acylglycerol <=> CoA + 1,2-Diacyl-sn-glycerol (R03756, EC 2.3.1.22). Catalysed by 2-acylglycerol O-acyltransferase 2: MSY001_0243.
Glycerone => Glycerone phosphate. ATP + Glycerone <=> ADP + Glycerone phosphate (R01011, EC 2.7.1.29). Catalysed by triose/dihydroxyacetone kinase / FAD-AMP lyase (cyclizing): MSY001_2124.
D-Glyceraldehyde <=> D-Glycerate. D-Glyceraldehyde + NAD+ + H2O <=> D-Glycerate + NADH + H+ (R01752, EC 1.2.1.3). Catalysed by aldehyde dehydrogenase (NAD+): MSY001_1262.
D-Glycerate => 3-Phospho-D-glycerate. ATP + D-Glycerate <=> ADP + 3-Phospho-D-glycerate (R01514, EC 2.7.1.31). Catalysed by D-glycerate 3-kinase: MSY001_0910.
Glycerol <=> Glycerone. Glycerol + NADP+ <=> Glycerone + NADPH + H+ (R01039, EC 1.1.1.156). Catalysed by glycerol 2-dehydrogenase (NADP+): MSY001_0366, MSY001_1341.
Glycerol <=> D-Glyceraldehyde. Glycerol + NADP+ <=> D-Glyceraldehyde + NADPH + H+ (R01041, EC 1.1.1.2). Catalysed by alcohol dehydrogenase (NADP+): MSY001_0936.

## Modules complete in this genome
Acylglycerol degradation (M00098)
